Pantothenate/CoA biosynthesis in Adhaeribacter radiodurans KUDC8001

Genome GCF_014075995.1 (Bacteroidota); 7 of 13 orthologous groups present.

- PanB, Ketopantoate hydroxymethyltransferase (COG0413; EC 2.1.2.11): HUW48_RS01640 (WP_182414016.1, 272 aa)
- PanE, Ketopantoate reductase (COG1893; EC 1.1.1.169): HUW48_RS00945 (WP_182413887.1, 306 aa)
- PanD, Aspartate 1-decarboxylase (COG0853; EC 4.1.1.11): HUW48_RS24605 (WP_182413452.1, 115 aa)
- PanC, Pantothenate synthetase (pantoate--beta-alanine ligase, AMP-forming) (COG0414; EC 6.3.2.1): HUW48_RS24600 (WP_182413451.1, 282 aa)
- CoaBC, Phosphopantothenoylcysteine synthetase (COG0452; EC 4.1.1.36;EC 6.3.2.5): HUW48_RS27430 (WP_182414597.1, 186 aa), HUW48_RS27435 (WP_182414598.1, 218 aa)
- CoaD, Phosphopantetheine adenylyltransferase (COG0669; EC 2.7.7.3): HUW48_RS10910 (WP_182415697.1, 150 aa)
- CoaE, Dephospho-CoA kinase (COG0237; EC 2.7.1.24): HUW48_RS16405 (WP_182411977.1, 206 aa)
Not found in this genome: GadA (COG0076), aPPS (COG1701), CoaA (COG1072), PanK (COG5146), PoK (COG1829), CAB4 (COG1019)
